# Biosynthesis of vancomycin group antibiotics - Streptomyces anulatus
KEGG pathway sanl01055
Organism: Streptomyces anulatus (Prokaryotes > Bacteria > Actinomycetota > Streptomyces)
Genes are placed on KEGG's reference pathway by orthology. The organism may not use every step.
Only part of this genome's gene assignments is listed here.
Class: Metabolism > Metabolism of terpenoids and polyketides

Reactions
  dTDP-glucose => dTDP-4-oxo-6-deoxy-D-glucose. dTDP-glucose <=> dTDP-4-oxo-6-deoxy-D-glucose + H2O (R06513, EC 4.2.1.46). Catalysed by dTDP-glucose 4,6-dehydratase: rfbB (KZO11_24445), rfbB (KZO11_29535).
  dTDP-4-oxo-6-deoxy-D-glucose => dTDP-3,4-dioxo-2,6-dideoxy-D-glucose. dTDP-4-oxo-6-deoxy-D-glucose <=> dTDP-3,4-dioxo-2,6-dideoxy-D-glucose + H2O (R05518, EC 4.2.1.159). Catalysed by dTDP-4-dehydro-6-deoxy-alpha-D-glucopyranose 2,3-dehydratase: KZO11_24435, KZO11_29550.
  dTDP-3-amino-2,3,6-trideoxy-C-methyl-D-erythro-hexopyranos-4-ulose <=> dTDP-L-4-oxovancosamine (R06628, EC 5.1.3.-). Catalysed by 5-epimerase: KZO11_29595.
